Organism: Coffea canephora
Source: MapMan bin assignment (PLAZA 5.0)

ETF electron transfer flavoprotein heterodimer (2):
Cc03_g05380, Cc05_g13380

Electron transfer flavoprotein-ubiquinone oxidoreductase (2):
Cc03_g11970, Cc03_g11980

MapMan bin: Amino acid metabolism > degradation > branched-chain amino acid > acyl-CoA dehydrogenase oxidation
Identifier: 4.2.7.8
Parent bin: Amino acid metabolism > degradation > branched-chain amino acid
Child terms with annotated genes: Amino acid metabolism > degradation > branched-chain amino acid > acyl-CoA dehydrogenase oxidation > ETF electron transfer flavoprotein heterodimer (2); Amino acid metabolism > degradation > branched-chain amino acid > acyl-CoA dehydrogenase oxidation > electron transfer flavoprotein-ubiquinone oxidoreductase (ETF-QO) (2)
